Clusters of the STRING functional association network
Organism: Arabidopsis thaliana
Each line gives the genes, then the name.

KAO1, GA1, GA20OX2, KO, GA2, GA2OX2 -> Diterpenoid biosynthesis
ABI4, DOG1, SDR4, SDR3a, CYP707A2, ABI3, EM6, EM1, NCED6, BHLH57, NCED9, ABI5, MFT -> Mixed, incl. Small hydrophilic plant seed protein, and 9-cis-epoxycarotenoid dioxygenase activity
ABI4, ABI3, EM6, EM1, ABI5 -> Small hydrophilic plant seed protein, and Regulation of triglyceride catabolic process
DOG1, SDR4, SDR3a, BHLH57, NCED9 -> Mixed, incl. Germination, and 9-cis-epoxycarotenoid dioxygenase activity
F16G20.40, F12L6.20, GA2OX7, DREB1F, BHLH121, DREB1E -> Mixed, incl. Transcription factor bHLH11/121, and Regulation of gibberellin biosynthetic process
LEA14, PXG3, F6E13.19, DREB2A, DREB2B, XERO1, RAB18, CML10, COR47, KIN2, XERO2, ERD10, ERD14, AP2, DREB1B, LTI65, RD29A, RD22, CIPK3, NAC002, Atmyb2, ZAT12, COR15A, HOS1, F22I13.180, NAC072, Q9C567_ARATH, NAC019, BZIP8, ABR1, DREB1D, NAC055, NAC096, MYB15, DREB1A, ABF4, ABF2, DRIP1, COR15B, HIRD11, DREB1C, ATL18, T22F8.30, COR413PM1, RHA2A -> Mixed, incl. Dehydrin, and Dehydration-responsive element-binding protein 1A-I
PXG3, DREB2A, DREB2B, CML10, COR47, KIN2, AP2, DREB1B, LTI65, RD29A, RD22, NAC002, Atmyb2, ZAT12, COR15A, HOS1, NAC072, NAC019, BZIP8, DREB1D, NAC055, NAC096, MYB15, DREB1A, ABF4, ABF2, DRIP1, DREB1C, RHA2A -> Mixed, incl. Dehydration-responsive element-binding protein 1A-I, and Low-temperature-induced 78kDa/65kDa
PXG3, CML10, COR47, KIN2, AP2, DREB1B, LTI65, RD29A, RD22, NAC002, Atmyb2, ZAT12, COR15A, HOS1, NAC072, BZIP8, DREB1D, MYB15, DREB1A, ABF2, DREB1C -> Mixed, incl. Dehydration-responsive element-binding protein 1A-I, and Low-temperature-induced 78kDa/65kDa
PXG3, CML10, AP2, LTI65, RD22, NAC002, Atmyb2, NAC072, BZIP8, DREB1A, ABF2 -> Mostly uncharacterized, incl. CAP160 repeat, and BURP domain-containing protein
AP2, NAC002, BZIP8, DREB1A, ABF2 -> Mixed, incl. Basic leucine zipper 8/43, and Dehydration-responsive element-binding protein 1A-I
COR47, KIN2, DREB1B, RD29A, ZAT12, COR15A, HOS1, DREB1D, MYB15, DREB1C -> Mixed, incl. Dehydration-responsive element-binding protein 1A-I, and Galactose binding
COR47, KIN2, DREB1B, RD29A, COR15A -> Mixed, incl. Galactose binding, and Response to symbiotic bacterium
DREB2A, NAC019, NAC096, ABF4, DRIP1, RHA2A -> Mixed, incl. DRIP1/2, RAWUL domain, and Plant bZIP transcription factors
LEA14, F6E13.19, XERO1, XERO2, ERD10, ERD14, F22I13.180, COR15B, HIRD11, ATL18, T22F8.30, COR413PM1 -> Dehydrin, and Late embryogenesis abundant protein Lea14-like
F6E13.19, XERO1, ERD14, F22I13.180, HIRD11, ATL18, T22F8.30 -> Dehydrin, and Late embryogenesis abundant protein Lea14-like
LEA14, XERO2, ERD10, COR15B, COR413PM1 -> Dehydrin, and Galactose binding
LBD18, GH3.3, IAA16, IAA18, GH3.5, GH3.1, IAA4, IAA5, IAA1, IAA2, ARF7, ARF5, IAA17, IAA3, IAA6, IAA7, IAA8, IAA9, IAA10, IAA11, IAA12, IAA13, IAA14, SKP1A, SAUR15, TIR1, ARF17, WOX12, IAA31, ARF1-2, IAA26, GATA23, IAA32, ARF19, GIP1, ARF16, AUX1, ARF18, IAA34, ARF20, ARF22, IAA15, IAA33, EXPA14, LBD33, ARF15, GH3.6, AFB5, AFB2, LBD29, LBD17, LBD16, ARF9, IAA28, ARF12, IAA27, SAUR32 -> AUX/IAA family, and Auxin binding
GH3.3, IAA16, IAA18, GH3.5, IAA4, IAA5, IAA1, IAA2, ARF5, IAA17, IAA3, IAA6, IAA7, IAA8, IAA9, IAA10, IAA11, IAA12, IAA13, SKP1A, SAUR15, TIR1, ARF17, IAA31, ARF1-2, IAA26, IAA32, ARF19, ARF16, AUX1, ARF18, IAA34, ARF20, ARF22, IAA15, IAA33, ARF15, GH3.6, AFB5, AFB2, ARF9, ARF12, IAA27 -> AUX/IAA family, and Auxin binding
IAA16, IAA18, IAA4, IAA1, IAA2, ARF5, IAA17, IAA3, IAA6, IAA7, IAA8, IAA9, IAA10, IAA11, IAA12, IAA13, SKP1A, TIR1, IAA31, ARF1-2, IAA26, IAA32, ARF19, ARF16, AUX1, ARF18, IAA34, ARF20, ARF22, IAA15, IAA33, ARF15, AFB5, AFB2, ARF9, ARF12, IAA27 -> AUX/IAA family
IAA16, IAA18, IAA4, IAA1, IAA2, ARF5, IAA17, IAA3, IAA6, IAA7, IAA8, IAA9, IAA10, IAA11, IAA12, IAA13, SKP1A, TIR1, ARF1-2, IAA26, ARF19, AUX1, ARF18, IAA34, ARF22, ARF15, AFB5, AFB2, ARF9, ARF12, IAA27 -> AUX/IAA family
IAA16, IAA18, IAA4, IAA1, IAA2, ARF5, IAA17, IAA3, IAA6, IAA8, IAA9, IAA10, IAA11, IAA13, ARF1-2, ARF19, AUX1, ARF18, IAA34, ARF22, ARF15, AFB2, ARF9, IAA27 -> AUX/IAA family
IAA16, IAA4, IAA1, IAA2, ARF5, IAA17, IAA3, IAA6, IAA9, IAA11, IAA13, ARF1-2, ARF19, AUX1, ARF18, IAA34, AFB2, ARF9, IAA27 -> AUX/IAA family
IAA16, IAA4, IAA1, IAA2, IAA3, IAA11, ARF19, AUX1, ARF18, ARF9, IAA27 -> AUX/IAA family
IAA4, IAA1, IAA2, IAA3, ARF19, AUX1 -> AUX/IAA protein, and Tissue morphogenesis
IAA16, IAA11, ARF18, ARF9, IAA27 -> AUX/IAA family
ARF5, IAA17, IAA6, IAA9, AFB2 -> AUX/IAA protein, and Transport inhibitor response 1 domain
IAA18, IAA8, IAA10, ARF22, ARF15 -> AUX/IAA family
IAA7, IAA12, SKP1A, TIR1, AFB5 -> Transport inhibitor response 1 domain, and AUX/IAA protein
IAA31, IAA32, ARF16, ARF20, IAA15, IAA33 -> AUX/IAA protein, and Auxin response factor
GH3.3, GH3.5, IAA5, SAUR15, ARF17, GH3.6 -> indole-3-acetic acid amido synthetase activity, and Positive regulation of anther dehiscence
LBD18, ARF7, IAA14, WOX12, GATA23, GIP1, EXPA14, LBD33, LBD29, LBD17, LBD16, IAA28 -> Mixed, incl. Wound healing, and Regulation of DNA binding
ARF7, IAA14, GATA23, LBD29, IAA28 -> Wound healing, and AUX/IAA protein
SPL13B, BPE, MYB33, ARF8, MYB65, ARF10 -> Mixed, incl. Transcription factor GAMYB-like, and Sepal development
F11I11.120, PILS1, YUC3, YUC7, PID, ABCB4, CYP79B2, NIT1, NIT2, BRX, CYP79B3, AAO4, AAO2, AAO1, PIN4, YUC6, PIN7, TAR2, WAT1, PIN1, ISS1, PILS2, LAX3, PIN5, D6PK, AMI1, YUC10, GH3.17, FKBP42, PIN8, ABCB19, YUC11, TAR1, PIN2, TAA1, PIN3, LAX2, PILS5, PIN6, YUC2, YUC1, F7A19.21, F7A19.20, ABCB1 -> Auxin biosynthetic process, and Auxin transmembrane transporter activity
ABCB4, BRX, PIN4, PIN7, WAT1, PILS2, LAX3, PIN5, D6PK, GH3.17, FKBP42, PIN8, ABCB19, PIN2, PIN3, LAX2, PILS5, YUC2, ABCB1 -> Auxin transmembrane transporter activity, and Sieve cell differentiation
ABCB4, BRX, PIN4, PIN7, LAX3, D6PK, FKBP42, ABCB19, PIN2, PIN3, LAX2, YUC2, ABCB1 -> Auxin transmembrane transporter activity, and Sieve cell differentiation
AT1G68325, K14B15.3, K11J14.1, T29J13.140, F9G14.1, ESP1-2, T7D17.16, T30N20.150, F24G16.250, F18A5.170, F27D4.4 -> Cytosolic tRNA aminoacylation
ABCB4, PIN4, LAX3, PIN3, LAX2, YUC2 -> Polar auxin transport, and Auxin import into cell
WAT1, PILS2, PIN5, GH3.17, PIN8, PILS5 -> Intracellular auxin transport, and Regulation of tryptophan metabolic process
AT1G68325, K14B15.3, K11J14.1, T30N20.150, F18A5.170, F27D4.4 -> Selenoamino acid metabolism
